A KEGG organism pathway
Organism: Legionella longbeachae (Prokaryotes > Bacteria > other Gammaproteobacteria > Legionella)
Genes are placed on KEGG's reference pathway by orthology. The organism may not use every step.

## Reactions
UDP-alpha-D-galactose <=> UDP-glucose. UDP-glucose <=> UDP-alpha-D-galactose (R00291, EC 5.1.3.2). Catalysed by UDP-glucose 4-epimerase: galE (LLO_3166), galE (LLO_3172).
D-Tagatose 6-phosphate <=> D-Tagatose 1,6-bisphosphate. D-Tagatose 6-phosphate + ATP <=> D-Tagatose 1,6-bisphosphate + ADP (R03236, EC 2.7.1.11). Catalysed by ATP-dependent phosphofructokinase / diphosphate-dependent phosphofructokinase: pfp (LLO_1234).
alpha-D-Glucose <=> alpha-D-Glucose 6-phosphate. ATP + alpha-D-Glucose <=> ADP + alpha-D-Glucose 6-phosphate (R01786, EC 2.7.1.2). Catalysed by glucokinase: glk (LLO_2804).
D-Glucose 1-phosphate <=> UDP-glucose. UTP + D-Glucose 1-phosphate <=> Diphosphate + UDP-glucose (R00289, EC 2.7.7.9). Catalysed by UTP--glucose-1-phosphate uridylyltransferase: galU (LLO_0885), galU (LLO_3171).
D-Glucose 1-phosphate <=> alpha-D-Glucose 6-phosphate (R00959, EC 5.4.2.2). Catalysed by phosphomannomutase / phosphoglucomutase: algC (LLO_3061).

Name of this pathway: Galactose metabolism - Legionella longbeachae
KEGG pathway llo00052
Class: Metabolism > Carbohydrate metabolism
